A KEGG organism pathway
Organism: Liquorilactobacillus hordei (Prokaryotes > Bacteria > Bacilli > Liquorilactobacillus)
Genes are placed on KEGG's reference pathway by orthology. The organism may not use every step.

Genes:
  BSQ49_01645: preprotein translocase subunit SecY [K03076]
  BSQ49_04400: accessory Sec system protein translocase subunit SecY2 [K03076]
  BSQ49_02800: preprotein translocase subunit SecE [K03073]
  BSQ49_03180: preprotein translocase subunit SecG [K03075]
  BSQ49_03580: preprotein translocase subunit YajC [K03210]
  BSQ49_04835: OxaA precursor [K03217]
  BSQ49_11740: hypothetical protein [K03217]
  BSQ49_03025: preprotein translocase subunit SecA [K03070; EC 7.4.2.8]
  BSQ49_04420: accessory Sec system translocase SecA2 [K03070; EC 7.4.2.8]
  BSQ49_07570: signal recognition particle protein [K03106; EC 3.6.5.4]
  ffs (BSQ49_02870): signal recognition particle sRNA small type [K01983]
  BSQ49_07580: signal recognition particle-docking protein FtsY [K03110]
  BSQ49_12605: arsenical pump-driving ATPase [K01551; EC 7.3.2.7, 7.3.-.-]
  BSQ49_06195: signal peptidase I [K03100; EC 3.4.21.89]
  BSQ49_06305: signal peptidase I [K03100; EC 3.4.21.89]
  BSQ49_10510: signal peptidase I [K03100; EC 3.4.21.89]
  BSQ49_03930: signal peptidase II [K03101; EC 3.4.23.36]

This pathway is Protein export - Liquorilactobacillus hordei.
KEGG pathway lhw03060
Class: Genetic Information Processing > Folding, sorting and degradation
